Predicted complex DNAJB1-DNAJB4
Organism: Homo sapiens
Complex Portal accession: CPX-12817

Components:
1. DNAJB1 (DnaJ homolog subfamily B member 1, UniProt P25685)
2. DNAJB4 (DnaJ homolog subfamily B member 4, UniProt Q9UDY4)

hu.MAP: huMAP3_00417.1
Evidence: machine learning method evidence used in automatic assertion (ECO:0008004)